A KEGG organism pathway
Organism: Xanthobacter dioxanivorans (Prokaryotes > Bacteria > Alphaproteobacteria > Xanthobacter)
Genes are placed on KEGG's reference pathway by orthology. The organism may not use every step.

## Genes
EZH22_14935: M15 family metallopeptidase [K08641; EC 3.4.13.22]
alr (EZH22_27360): alanine racemase [K01775; EC 5.1.1.1]
EZH22_07800: UDP-N-acetylmuramoylalanyl-D-glutamyl-2,6-diaminopimelate--D-alanyl-D-alanine ligase [K01929; EC 6.3.2.10]
EZH22_07795: phospho-N-acetylmuramoyl-pentapeptide-transferase [K01000; EC 2.7.8.13]
murG (EZH22_01185): undecaprenyldiphospho-muramoylpentapeptide beta-N-acetylglucosaminyltransferase [K02563; EC 2.4.1.227]

Name of this pathway: Vancomycin resistance - Xanthobacter dioxanivorans
KEGG pathway xdi01502
Class: Human Diseases > Drug resistance: antimicrobial
